Organism: Schrenkiella parvula
Source: MapMan bin assignment (PLAZA 5.0)

Genes assigned to this bin (2):
- Sp6g07200
- Sp1g28790

MapMan bin: Protein homeostasis > protein quality control > smallHsp holdase chaperone activities > class-ER protein
Identifier: 19.1.8.12
Parent bin: Protein homeostasis > protein quality control > smallHsp holdase chaperone activities
